Organism: Cucumis sativus L.
Source: MapMan bin assignment (PLAZA 5.0)

Phosphatidylinositol 3-kinase component VPS34/PI3K (1):
CsaV3_2G024650

Regulatory component VPS30/ATG6 (1):
CsaV3_6G008300

Auxiliary ATG6-stability component TRAF1 (1):
CsaV3_3G012500

Regulatory kinase component VPS15 (1):
CsaV3_1G039890

Complex-I component ATG14 (1):
CsaV3_2G033570

Complex-II component VPS38/UVRAG (1):
CsaV3_2G011600

MapMan bin: Protein homeostasis > autophagy > nucleation complexes
Identifier: 19.3.2
Parent bin: Protein homeostasis > autophagy
Child terms with annotated genes: Protein homeostasis > autophagy > nucleation complexes > phosphatidylinositol 3-kinase component VPS34/PI3K (1); Protein homeostasis > autophagy > nucleation complexes > regulatory component VPS30/ATG6 (1); Protein homeostasis > autophagy > nucleation complexes > auxiliary ATG6-stability component TRAF1 (1); Protein homeostasis > autophagy > nucleation complexes > regulatory kinase component VPS15 (1); Protein homeostasis > autophagy > nucleation complexes > complex-I component ATG14 (1); Protein homeostasis > autophagy > nucleation complexes > complex-II component VPS38/UVRAG (1)
